Organism: Streptococcus salivarius K12. Proteins placed by automatic annotation (unreviewed entries).

Other members. Genes: lspA (RSSL_01702, J7TX07)

Pathway: lipoprotein biosynthesis (signal peptide cleavage) (protein modification) in Streptococcus salivarius K12.
